Pathway: RNA polymerase - Wolinella succinogenes
KEGG pathway wsu03020
Organism: Wolinella succinogenes (Prokaryotes > Bacteria > Campylobacterota > Wolinella)
The steps and any description are KEGG's general ones. This genome's genes are matched to them by orthology.
Class: Genetic Information Processing > Transcription

## Genes
  RPOB (WS0467): DNA-DIRECTED RNA POLYMERASE, BETA SUBUNIT RPOB [K13797; EC 2.7.7.6]
  RPOA (WS1692): RNA POLYMERASE ALPHA SUBUNIT [K03040; EC 2.7.7.6]
  WS0239: hypothetical protein [K03060; EC 2.7.7.6]
